A KEGG organism pathway
Organism: Streptomyces atratus (Prokaryotes > Bacteria > Actinomycetota > Streptomyces)
Derived from the reference map by orthology, which does not show that the pathway is active here.
Only part of this genome's gene assignments is listed here.

Reactions
Acarbose => Acarbose 7IV-phosphate. ATP + Acarbose <=> ADP + Acarbose 7IV-phosphate (R11184, EC 2.7.1.187). Catalysed by acarbose 7IV-phosphotransferase: C5746_04060.
D-Glucose 1-phosphate => dTDP-glucose. dTTP + D-Glucose 1-phosphate <=> Diphosphate + dTDP-glucose (R02328, EC 2.7.7.24). Catalysed by glucose-1-phosphate thymidylyltransferase: C5746_13960.
dTDP-glucose => dTDP-4-oxo-6-deoxy-D-glucose. dTDP-glucose <=> dTDP-4-oxo-6-deoxy-D-glucose + H2O (R06513, EC 4.2.1.46). Catalysed by dTDP-glucose 4,6-dehydratase: rfbB (C5746_02655), rfbB (C5746_13955).

Name of this pathway: Acarbose and validamycin biosynthesis - Streptomyces atratus
KEGG pathway sata00525
Class: Metabolism > Biosynthesis of other secondary metabolites
